# Non-homologous end-joining - Zymoseptoria tritici
KEGG pathway ztr03450
Organism: Zymoseptoria tritici (Eukaryotes > Fungi > Ascomycetes > Dothideomycetes)
The steps and any description are KEGG's general ones. This genome's genes are matched to them by orthology.
Class: Genetic Information Processing > Replication and repair

Genes:
* MYCGRDRAFT_85040: hypothetical protein [K10884]
* MYCGRDRAFT_40048: hypothetical protein [K10885]
* MYCGRDRAFT_68344: hypothetical protein [K10777; EC 6.5.1.1]
* MYCGRDRAFT_47069: hypothetical protein [K10777; EC 6.5.1.1]
* MYCGRDRAFT_106885: putative RAD50 [K10866; EC 3.6.-.-]
* MYCGRDRAFT_75707: hypothetical protein [K10865]
* POLX1 (MYCGRDRAFT_67412): DNA polymerase beta-like protein [K10981; EC 2.7.7.7]
* POLX2 (MYCGRDRAFT_69859): DNA polymerase beta-like protein [K10981; EC 2.7.7.7]
* MYCGRDRAFT_100567: hypothetical protein [K04799; EC 3.1.-.-]
